MapMan bin: Vesicle trafficking > post-Golgi trafficking > clathrin coated vesicle (CCV) machinery > AP-3 cargo adaptor complex > large subunit delta (AP3D)
Species: Populus trichocarpa
Database: MapMan bin assignment (PLAZA 5.0)
Identifier: 22.3.1.4.1
Parent bin: Vesicle trafficking > post-Golgi trafficking > clathrin coated vesicle (CCV) machinery > AP-3 cargo adaptor complex

Genes assigned to this bin (2):
- LOC7475640 (AP-3 complex subunit delta)
- LOC7493516 (AP-3 complex subunit delta)
